# Enzyme classification > EC_1 oxidoreductases > EC_1.2 oxidoreductase acting on aldehyde or oxo group of donor

Organism: Manihot esculenta
Source: MapMan bin assignment (MapMan store resource 540)

Genes assigned to this bin (6):
- LOC110606016 (aldehyde dehydrogenase family 3 member H1)
- LOC110607120 (aldehyde dehydrogenase family 3 member F1)
- LOC110617055 (aldehyde dehydrogenase family 3 member F1)
- LOC110630855 (aldehyde dehydrogenase family 3 member F1)
- LOC110630957 (glyceraldehyde-3-phosphate dehydrogenase GAPCP2, chloroplastic)
- manes.18g079000

Identifier: 50.1.2
Parent bin: Enzyme classification > EC_1 oxidoreductases
